Nucleotide sugar metabolism in Acinetobacter johnsonii ANC 3681
Subsystem of AGORA2 Acinetobacter johnsonii ANC 3681, a genome-scale metabolic model of Acinetobacter johnsonii ANC 3681, version 2.01. It holds 5 reactions and 6 genes.

- D-Glucose 1-phosphate + GTP + H+ → GDP-glucose + Diphosphate in the cytosol. GTP:alpha-D-glucose-1-phosphate guanylyltransferase, encoded by kdsB [WP_004984853.1] or kdsB [F946_RS16450].
- CDP-3,6-dideoxy-D-glucose ⇌ CDP-3,6-dideoxy-D-mannose in the cytosol. CDP-3,6-dideoxy-D-glucose 2-epimerase, encoded by wecB [F946_RS14415] or wecB [F946_RS09320] or wecB [WP_004983861.1] or wecB [WP_004981547.1].
- ADP + D-Glucose 1-phosphate + H+ ⇌ ADP alpha-D-glucoside(2-) + phosphate in the cytosol. ADP:glucose-1-phosphate adenylyltransferase, encoded by cysN [WP_004981008.1].
- dTTP + D-Glucose 1-phosphate + H+ → dTDP-glucose(2-) + Diphosphate in the cytosol. Glucose-1-Phosphate Thymidylyltransferase (EC 2.7.7.24), encoded by rfbA [WP_004983560.1] or rfbA [F946_RS13920].
- dTDP-glucose(2-) → dTDP-4-dehydro-6-deoxy-alpha-D-glucose(2-) + H2O in the cytosol. DTDPglucose 4, 6-Dehydratase (EC 4.2.1.46), encoded by F946_RS13885 or rfbB [WP_004983559.1] or rfbB [F946_RS13915].

Genes: kdsB, wecB, cysN, rfbA, F946_RS13885, rfbB